MapMan bin: DNA damage response > nucleotide excision repair (NER) > multi-functional TFIIh complex > core module > subunit TFB4
Species: Helianthus annuus
Database: MapMan bin assignment (PLAZA 5.0)
Identifier: 14.6.3.2.6
Parent bin: DNA damage response > nucleotide excision repair (NER) > multi-functional TFIIh complex > core module

Genes assigned to this bin (2):
- HanXRQChr16g0532671
- HanXRQChr02g0053121
